Chloroalkane and chloroalkene degradation - Paraneptunicella aestuarii
KEGG pathway paew00625
Organism: Paraneptunicella aestuarii (Prokaryotes > Bacteria > other Gammaproteobacteria > Paraneptunicella)
Derived from the reference map by orthology, which does not show that the pathway is active here.
Class: Metabolism > Xenobiotics biodegradation and metabolism

Reactions
* Chloroacetaldehyde => Chloroacetic acid. Chloroacetaldehyde + NAD+ + H2O <=> Chloroacetic acid + NADH + H+ (R05286, EC 1.2.1.3). Catalysed by aldehyde dehydrogenase (NAD+): KIH87_00980.
* trans-3-Chloro-2-propene-1-ol => trans-3-Chloroallyl aldehyde. trans-3-Chloro-2-propene-1-ol + NAD+ <=> trans-3-Chloroallyl aldehyde + NADH + H+ (R05233, EC 1.1.1.1). Catalysed by S-(hydroxymethyl)glutathione dehydrogenase / alcohol dehydrogenase: KIH87_12635.
* trans-3-Chloroallyl aldehyde => trans-3-Chloroacrylic acid. trans-3-Chloroallyl aldehyde + H2O <=> trans-3-Chloroacrylic acid + 2 H+ (R05237, EC 1.2.1.3). Catalysed by aldehyde dehydrogenase (NAD+): KIH87_00980.
* cis-3-Chloro-2-propene-1-ol => cis-3-Chloroallyl aldehyde. cis-3-Chloro-2-propene-1-ol + NAD+ <=> cis-3-Chloroallyl aldehyde + NADH + H+ (R05234, EC 1.1.1.1). Catalysed by S-(hydroxymethyl)glutathione dehydrogenase / alcohol dehydrogenase: KIH87_12635.
* cis-3-Chloroallyl aldehyde => cis-3-Chloroacrylic acid. cis-3-Chloroallyl aldehyde + H2O <=> cis-3-Chloroacrylic acid + 2 H+ (R05238, EC 1.2.1.3). Catalysed by aldehyde dehydrogenase (NAD+): KIH87_00980.
